A KEGG organism pathway
Organism: Pezoporus occidentalis (night parrot) (Eukaryotes > Animals > Birds > Psittaciformes)
Derived from the reference map by orthology, which does not show that the pathway is active here.
Only part of this genome's gene assignments is listed here.

[Interactions and regulation (reference wiring, genes placed by orthology)]
- NECTIN3/NECTIN4 binds NECTIN3/NECTIN4.
- NECTIN3/NECTIN4 activates PARD3.
- NECTIN3/NECTIN4 acts indirectly on SRC.
- SRC activates FARP2 by phosphorylation.
- SRC acts indirectly on RAC2.
- FARP2 activates CDC42.
- CDC42 activates WASL and IQGAP1.
- CDC42 acts indirectly on RAC2.
- WASL activates ACTB/ACTG1/134160300 [ACTB_G1].
- ACTB/ACTG1/134160300 [ACTB_G1] binds ACTN1, VCL and CTNNA1/CTNNA2.
- ACTN1 binds SSX2IP.
- SSX2IP binds AFDN.
- AFDN binds NECTIN3/NECTIN4.
- AFDN activates ACTB/ACTG1/134160300 [ACTB_G1].
- CTNNA1/CTNNA2 binds ACTN1, VCL and CTNNB1.
- VCL binds SORBS1.
- SORBS1 binds AFDN.
- IQGAP1 activates ACTB/ACTG1/134160300 [ACTB_G1].
- RAC2 activates IQGAP1 and the complex of WASF3/134174856 [WASF3] + BAIAP2.
- The complex of WASF3/134174856 [WASF3] + BAIAP2 activates ACTB/ACTG1/134160300 [ACTB_G1].
- CTNND1 activates CDC42/RAC2.
- CDC42/RAC2 inhibits IQGAP1.
- PTPRM activates CTNNB1 and CTNND1 by dephosphorylation.
- 134160717 [CDH1] binds 134160717 [CDH1] and CTNNB1.
- CSNK2B activates CTNNB1 by phosphorylation.
- RHOA activates ACTB/ACTG1/134160300 [ACTB_G1].
- PTPRB activates CTNNB1 by dephosphorylation.
- PTPRF activates CTNNB1 by dephosphorylation.
- PTPN1 activates CTNNB1 by dephosphorylation.
- CTNND1 inhibits RHOA.
- TCF7 binds CTNNB1.
- IGF1R inhibits CTNNB1 by phosphorylation.
- CTNNB1 activates CTNNB1.
- 134160717 [CDH1] dissociates from 134160717 [CDH1] and CTNNB1.
- IQGAP1 inhibits CTNNB1.
- SRC inhibits CTNNB1 by phosphorylation.
- YES1 inhibits CTNND1 by phosphorylation.
- YES1 activates FYN and FER by phosphorylation.
- FER inhibits CTNNB1 and CTNND1 by phosphorylation.
- FYN inhibits CTNNB1 and CTNND1 by phosphorylation.
- CTNNA1/CTNNA2 dissociates from CTNNB1 and ACTB/ACTG1/134160300 [ACTB_G1].
- CTNNA1/CTNNA2 binds AFDN.
- ACTB/ACTG1/134160300 [ACTB_G1] binds AFDN.
- CDH5 binds CDH5.
- CDH5 binds CTNNB1.
- CTNNB1 binds CCM2.
- CCM2 binds PDCD10.
- MET inhibits CTNND1 and CTNNB1 by phosphorylation.
- EGFR/ERBB2 inhibits CTNND1 and CTNNB1 by phosphorylation.
- EGFR/ERBB2 acts indirectly on MAPK1.
- MAPK1 acts indirectly on SNAI2.
- FGFR1 acts indirectly on SNAI1.
- TGFBR2/134157658 [TGFBR2] acts indirectly on SNAI1 and the complex of SMAD4 + SMAD3.
- KRIT1 binds CCM2 and RAP1B.
- RAP1B binds RADIL.
- ARHGAP29 inhibits RHOA.
- RHOA activates ROCK1.
- ROCK1 activates MYL2/134171025 [MYL12]/134156170 [MYLPF] by phosphorylation.
- MAP3K7 activates NLK by phosphorylation.

[Genes]
- CTNNB1 (134162891): catenin beta 1 [K02105]
- TCF7 (134173744): transcription factor 7 [K02620]
- CSNK2B (134158103): casein kinase II subunit beta [K03115]
- PARD3 (134165117): partitioning defective protein 3 [K04237]
- EGFR (134167097): epidermal growth factor receptor [K04361; EC 2.7.10.1]
- FGFR1 (134164844): fibroblast growth factor receptor 1 [K04362; EC 2.7.10.1]
- MAPK1 (134170228): mitogen-activated protein kinase 1/3 [K04371; EC 2.7.11.24]
- TGFBR2 (134155931): TGF-beta receptor type-2 [K04388; EC 2.7.11.30]
- 134157658: TGF-beta receptor type-2 [K04388; EC 2.7.11.30]
- CDC42 (134167556): cell division control protein 42 [K04393]
- MAP3K7 (134158459): mitogen-activated protein kinase kinase kinase 7 [K04427; EC 2.7.11.25]
- NLK (134162139): nemo like kinase [K04468; EC 2.7.11.24]
- EP300 (134169999): E1A/CREB-binding protein [K04498; EC 2.3.1.48]
- CREBBP (134172473): E1A/CREB-binding protein [K04498; EC 2.3.1.48]
- SMAD4 (134161998): mothers against decapentaplegic homolog 4 [K04501]
- RHOA (134159571): Ras homolog gene family, member A [K04513]
- ROCK1 (134171009): Rho-associated protein kinase 1 [K04514; EC 2.7.11.39]
- ERBB2 (134169433): receptor tyrosine-protein kinase erbB-2 [K05083; EC 2.7.10.1]
- IGF1R (134170299): insulin-like growth factor 1 receptor [K05087; EC 2.7.10.1]
- MET (134159078): proto-oncogene tyrosine-protein kinase Met [K05099; EC 2.7.10.1]
- BAIAP2 (134166587): BAI1-associated protein 2 [K05627]
- 134160717: cadherin 1, type 1, E-cadherin [K05689]
- CTNND1 (134170832): catenin (cadherin-associated protein), delta 1 [K05690]
- CTNNA1 (134169039): catenin alpha [K05691]
- CTNNA2 (134174806): catenin alpha [K05691]
- 134160300: actin beta/gamma 1 [K05692]
- ACTB (134161029): actin beta/gamma 1 [K05692]
- ACTG1 (134162690): actin beta/gamma 1 [K05692]
- PTPRM (134171049): receptor-type tyrosine-protein phosphatase mu [K05693; EC 3.1.3.48]
- PTPRB (134161157): receptor-type tyrosine-protein phosphatase beta [K05694; EC 3.1.3.48]
- PTPRF (134162931): receptor-type tyrosine-protein phosphatase F [K05695; EC 3.1.3.48]
- PTPN1 (134161253): tyrosine-protein phosphatase non-receptor type 1 [K05696; EC 3.1.3.48]
- ACTN1 (134163946): actinin alpha 1/4 [K05699]
- VCL (134174464): vinculin [K05700]
- AFDN (134175647): afadin [K05702]
- FYN (134170774): tyrosine-protein kinase Fyn [K05703; EC 2.7.10.2]
- SRC (134175889): tyrosine-protein kinase Src [K05704; EC 2.7.10.2]
- YES1 (134171011): tyrosine-protein kinase Yes [K05705; EC 2.7.10.2]
- SNAI2 (134171318): snail 2 [K05706]
- SNAI1 (134175796): snail 1 [K05707]
- FARP2 (134159794): FERM, RhoGEF and pleckstrin domain protein 2 [K06082]
- WASF3 (134161879): WAS protein family, member 3 [K06083]
- 134174856: WAS protein family, member 3 [K06083]
- SSX2IP (134159818): synovial sarcoma, X breakpoint 2 interacting protein [K06085]
- SORBS1 (134166647): sorbin and SH3 domain containing protein 1 [K06086]
- CDH5 (134163432): cadherin 5, type 2, VE-cadherin [K06533]
- NECTIN3 (134166367): poliovirus receptor-related protein 3 [K06592]
- NECTIN4 (134174582): poliovirus receptor-related 4 [K06593]
- RAP1B (134161141): Ras-related protein Rap-1B [K07836]
- RAC2 (134155427): Ras-related C3 botulinum toxin substrate 2 [K07860]
- FER (134156304): tyrosine-protein kinase Fer [K08889; EC 2.7.10.2]
- MYL2 (134161511): myosin regulatory light chain 2 [K10351]
- 134171025: myosin regulatory light chain 2, smooth muscle minor isoform [K12757]
- 134156170: fast skeletal myosin light chain 2 [K12758]
- IQGAP1 (134176042): Ras GTPase-activating-like protein IQGAP1 [K16848]
- KRIT1 (134156736): Krev interaction trapped protein 1 [K17705]
- PDCD10 (134155796): programmed cell death protein 10 [K18269]
- ARHGAP29 (134169740): Rho GTPase-activating protein 29 [K20644]
- SMAD3 (134155007): mothers against decapentaplegic homolog 3 [K23605]
- WASL (134159108): neural Wiskott-Aldrich syndrome protein [K23612]
- CCM2 (134156146): cerebral cavernous malformations 2 [K26416]
- RADIL (134161035): Ras-associating and dilute domain-containing protein [K26418]

Name of this pathway: Adherens junction - Pezoporus occidentalis (night parrot)
KEGG pathway pocc04520
Class: Cellular Processes > Cellular community - eukaryotes
